Organism: Arabidopsis thaliana
Source: MapMan bin assignment (MapMan store resource 532)

Genes assigned to this bin (1):
- MBAC1 (Mitochondrial substrate carrier family protein)

MapMan bin: Amino acid metabolism > glutamate group amino acid biosynthesis > glutamate-derived amino acids > arginine > arginine and ornithine transporter (BAC)
Identifier: 4.1.1.2.5
Parent bin: Amino acid metabolism > glutamate group amino acid biosynthesis > glutamate-derived amino acids > arginine
